# Folate transport and metabolism - Salinicoccus bachuensis
KEGG pathway sbah04981
Organism: Salinicoccus bachuensis (Prokaryotes > Bacteria > Bacilli > Salinicoccus)
Projected from a reference pathway through KEGG orthologs, so not all of it need apply to this organism.
Only part of this genome's gene assignments is listed here.
Class: Organismal Systems > Digestive system

Genes
- glyA (RQP18_10740): glycine hydroxymethyltransferase [K00600; EC 2.1.2.1]
